Organism: Streptomyces cadmiisoli. Proteins placed by automatic annotation (unreviewed entries).

Member: glycine hydroxymethyltransferase (EC 2.1.2.1). Genes: glyA (DN051_13390, A0A2Z4IXM0), glyA (DN051_12920, A0A2Z4IXW1), glyA (DN051_16210, A0A2Z4IYR1)
  (6R)-5,10-methylene-5,6,7,8-tetrahydrofolate + glycine + H2O = (6S)-5,6,7,8-tetrahydrofolate + L-serine [RHEA:15481]
Member: methylenetetrahydrofolate reductase (NADH) (EC 1.5.1.54); methylenetetrahydrofolate reductase [NAD(P)H] (EC 1.5.1.20). Genes: metF (DN051_11115, A0A2Z4IY08), metF (DN051_27875, A0A2Z4J4T9)
  (6S)-5-methyl-5,6,7,8-tetrahydrofolate + NAD(+) = (6R)-5,10-methylene-5,6,7,8-tetrahydrofolate + NADH + H(+) [RHEA:19821]
Member: methylenetetrahydrofolate dehydrogenase (NADP(+)) (EC 1.5.1.5); methenyltetrahydrofolate cyclohydrolase (EC 3.5.4.9). Genes: folD (DN051_02310, A0A2Z4ISD5)
  (6R)-5,10-methylene-5,6,7,8-tetrahydrofolate + NADP(+) = (6R)-5,10-methenyltetrahydrofolate + NADPH [RHEA:22812]
  (6R)-5,10-methenyltetrahydrofolate + H2O = (6R)-10-formyltetrahydrofolate + H(+) [RHEA:23700]
Member: methenyltetrahydrofolate cyclohydrolase (EC 3.5.4.9); methylenetetrahydrofolate dehydrogenase (NADP(+)) (EC 1.5.1.5). Genes: folD (DN051_16300, A0A2Z4IYX0)
  (6R)-5,10-methenyltetrahydrofolate + H2O = (6R)-10-formyltetrahydrofolate + H(+) [RHEA:23700]
  (6R)-5,10-methylene-5,6,7,8-tetrahydrofolate + NADP(+) = (6R)-5,10-methenyltetrahydrofolate + NADPH [RHEA:22812]

Pathway: tetrahydrofolate interconversion (one-carbon metabolism) in Streptomyces cadmiisoli.
